Fatty acid degradation - Bdellovibrio reynosensis
KEGG pathway brey00071
Organism: Bdellovibrio reynosensis (Prokaryotes > Bacteria > Bdellovibrionota > Bdellovibrio)
The steps and any description are KEGG's general ones. This genome's genes are matched to them by orthology.
Only part of this genome's gene assignments is listed here.
Class: Metabolism > Lipid metabolism

beta-Oxidation (module M00087, complete in this genome)
1) Palmitoyl-CoA => trans-Hexadec-2-enoyl-CoA. Palmitoyl-CoA + FAD <=> trans-Hexadec-2-enoyl-CoA + FADH2 (R01279, EC 1.3.99.-). Catalysed by acyl-CoA dehydrogenase: MNR06_02690.
2) trans-Hexadec-2-enoyl-CoA <=> (S)-3-Hydroxyhexadecanoyl-CoA. (S)-3-Hydroxyhexadecanoyl-CoA <=> trans-Hexadec-2-enoyl-CoA + H2O (R04738, EC 4.2.1.17). Catalysed by 3-hydroxyacyl-CoA dehydrogenase / enoyl-CoA hydratase / 3-hydroxybutyryl-CoA epimerase: MNR06_04110.
3) (S)-3-Hydroxyhexadecanoyl-CoA <=> 3-Oxopalmitoyl-CoA. (S)-3-Hydroxyhexadecanoyl-CoA + NAD+ <=> 3-Oxopalmitoyl-CoA + NADH + H+ (R04737, EC 1.1.1.35). Catalysed by 3-hydroxyacyl-CoA dehydrogenase / enoyl-CoA hydratase / 3-hydroxybutyryl-CoA epimerase: MNR06_04110.
4) 3-Oxopalmitoyl-CoA <=> Tetradecanoyl-CoA + Acetyl-CoA. Tetradecanoyl-CoA + Acetyl-CoA <=> CoA + 3-Oxopalmitoyl-CoA (R03991, EC 2.3.1.16). Catalysed by acetyl-CoA acyltransferase: MNR06_04115.
5) Tetradecanoyl-CoA => trans-Tetradec-2-enoyl-CoA. Tetradecanoyl-CoA + FAD <=> trans-Tetradec-2-enoyl-CoA + FADH2 (R03990, EC 1.3.99.-). Catalysed by acyl-CoA dehydrogenase: MNR06_02690.
6) trans-Tetradec-2-enoyl-CoA <=> (S)-3-Hydroxytetradecanoyl-CoA. (S)-3-Hydroxytetradecanoyl-CoA <=> trans-Tetradec-2-enoyl-CoA + H2O (R04740, EC 4.2.1.17). Catalysed by 3-hydroxyacyl-CoA dehydrogenase / enoyl-CoA hydratase / 3-hydroxybutyryl-CoA epimerase: MNR06_04110.
7) (S)-3-Hydroxytetradecanoyl-CoA <=> 3-Oxotetradecanoyl-CoA. (S)-3-Hydroxytetradecanoyl-CoA + NAD+ <=> 3-Oxotetradecanoyl-CoA + NADH (R04739, EC 1.1.1.35). Catalysed by 3-hydroxyacyl-CoA dehydrogenase / enoyl-CoA hydratase / 3-hydroxybutyryl-CoA epimerase: MNR06_04110.
8) 3-Oxotetradecanoyl-CoA <=> Lauroyl-CoA + Acetyl-CoA. Lauroyl-CoA + Acetyl-CoA <=> CoA + 3-Oxotetradecanoyl-CoA (R03858, EC 2.3.1.16). Catalysed by acetyl-CoA acyltransferase: MNR06_04115.
9) Lauroyl-CoA => 2-trans-Dodecenoyl-CoA. Lauroyl-CoA + FAD <=> 2-trans-Dodecenoyl-CoA + FADH2 (R03857, EC 1.3.99.-). Catalysed by acyl-CoA dehydrogenase: MNR06_02690.
10) 2-trans-Dodecenoyl-CoA <=> (S)-3-Hydroxydodecanoyl-CoA. (S)-3-Hydroxydodecanoyl-CoA <=> 2-trans-Dodecenoyl-CoA + H2O (R04170, EC 4.2.1.17). Catalysed by 3-hydroxyacyl-CoA dehydrogenase / enoyl-CoA hydratase / 3-hydroxybutyryl-CoA epimerase: MNR06_04110.
11) (S)-3-Hydroxydodecanoyl-CoA <=> 3-Oxododecanoyl-CoA. (S)-3-Hydroxydodecanoyl-CoA + NAD+ <=> 3-Oxododecanoyl-CoA + NADH + H+ (R04741, EC 1.1.1.35). Catalysed by 3-hydroxyacyl-CoA dehydrogenase / enoyl-CoA hydratase / 3-hydroxybutyryl-CoA epimerase: MNR06_04110.
12) 3-Oxododecanoyl-CoA <=> Decanoyl-CoA + Acetyl-CoA. Decanoyl-CoA + Acetyl-CoA <=> CoA + 3-Oxododecanoyl-CoA (R04742, EC 2.3.1.16). Catalysed by acetyl-CoA acyltransferase: MNR06_04115.
13) Decanoyl-CoA => trans-Dec-2-enoyl-CoA. Decanoyl-CoA + FAD <=> trans-Dec-2-enoyl-CoA + FADH2 (R04754, EC 1.3.99.-). Catalysed by acyl-CoA dehydrogenase: MNR06_02690.
14) trans-Dec-2-enoyl-CoA <=> (S)-Hydroxydecanoyl-CoA. (S)-Hydroxydecanoyl-CoA <=> trans-Dec-2-enoyl-CoA + H2O (R04744, EC 4.2.1.17). Catalysed by 3-hydroxyacyl-CoA dehydrogenase / enoyl-CoA hydratase / 3-hydroxybutyryl-CoA epimerase: MNR06_04110.
15) (S)-Hydroxydecanoyl-CoA <=> 3-Oxodecanoyl-CoA. Reaction R04743.
16) 3-Oxodecanoyl-CoA <=> Octanoyl-CoA + Acetyl-CoA. Octanoyl-CoA + Acetyl-CoA <=> CoA + 3-Oxodecanoyl-CoA (R03778, EC 2.3.1.16). Catalysed by acetyl-CoA acyltransferase: MNR06_04115.
17) Octanoyl-CoA => trans-Oct-2-enoyl-CoA. Octanoyl-CoA + FAD <=> trans-Oct-2-enoyl-CoA + FADH2 (R03777, EC 1.3.99.-). Catalysed by acyl-CoA dehydrogenase: MNR06_02690.
18) trans-Oct-2-enoyl-CoA <=> (S)-3-Hydroxyoctanoyl-CoA. (S)-3-Hydroxyoctanoyl-CoA <=> trans-Oct-2-enoyl-CoA + H2O (R04746, EC 4.2.1.17). Catalysed by 3-hydroxyacyl-CoA dehydrogenase / enoyl-CoA hydratase / 3-hydroxybutyryl-CoA epimerase: MNR06_04110.
19) (S)-3-Hydroxyoctanoyl-CoA <=> 3-Oxooctanoyl-CoA. (S)-3-Hydroxyoctanoyl-CoA + NAD+ <=> 3-Oxooctanoyl-CoA + NADH + H+ (R04745, EC 1.1.1.35). Catalysed by 3-hydroxyacyl-CoA dehydrogenase / enoyl-CoA hydratase / 3-hydroxybutyryl-CoA epimerase: MNR06_04110.
20) 3-Oxooctanoyl-CoA <=> Hexanoyl-CoA + Acetyl-CoA. Hexanoyl-CoA + Acetyl-CoA <=> CoA + 3-Oxooctanoyl-CoA (R04747, EC 2.3.1.16). Catalysed by acetyl-CoA acyltransferase: MNR06_04115.
21) Hexanoyl-CoA => trans-Hex-2-enoyl-CoA. Hexanoyl-CoA + FAD <=> trans-Hex-2-enoyl-CoA + FADH2 (R04751, EC 1.3.99.-). Catalysed by acyl-CoA dehydrogenase: MNR06_02690.
22) trans-Hex-2-enoyl-CoA <=> (S)-Hydroxyhexanoyl-CoA. (S)-Hydroxyhexanoyl-CoA <=> trans-Hex-2-enoyl-CoA + H2O (R04749, EC 4.2.1.17). Catalysed by 3-hydroxyacyl-CoA dehydrogenase / enoyl-CoA hydratase / 3-hydroxybutyryl-CoA epimerase: MNR06_04110.
23) (S)-Hydroxyhexanoyl-CoA <=> 3-Oxohexanoyl-CoA. (S)-Hydroxyhexanoyl-CoA + NAD+ <=> 3-Oxohexanoyl-CoA + NADH + H+ (R04748, EC 1.1.1.35). Catalysed by 3-hydroxyacyl-CoA dehydrogenase / enoyl-CoA hydratase / 3-hydroxybutyryl-CoA epimerase: MNR06_04110.
24) 3-Oxohexanoyl-CoA <=> Butanoyl-CoA + Acetyl-CoA. Acetyl-CoA + Butanoyl-CoA <=> CoA + 3-Oxohexanoyl-CoA (R01177, EC 2.3.1.16, 2.3.1.9). Catalysed by acetyl-CoA C-acetyltransferase: MNR06_03095, MNR06_05990; acetyl-CoA acyltransferase: MNR06_04115.
25) Butanoyl-CoA => Crotonoyl-CoA. Butanoyl-CoA + FAD <=> FADH2 + Crotonoyl-CoA (R01175, EC 1.3.99.-). Catalysed by acyl-CoA dehydrogenase: MNR06_02690.
26) Crotonoyl-CoA <=> (S)-3-Hydroxybutanoyl-CoA. (S)-3-Hydroxybutanoyl-CoA <=> Crotonoyl-CoA + H2O (R03026, EC 4.2.1.17). Catalysed by 3-hydroxyacyl-CoA dehydrogenase / enoyl-CoA hydratase / 3-hydroxybutyryl-CoA epimerase: MNR06_04110.
27) (S)-3-Hydroxybutanoyl-CoA <=> Acetoacetyl-CoA. (S)-3-Hydroxybutanoyl-CoA + NAD+ <=> Acetoacetyl-CoA + NADH + H+ (R01975, EC 1.1.1.35). Catalysed by 3-hydroxyacyl-CoA dehydrogenase / enoyl-CoA hydratase / 3-hydroxybutyryl-CoA epimerase: MNR06_04110.
28) Acetoacetyl-CoA <=> Acetyl-CoA. 2 Acetyl-CoA <=> CoA + Acetoacetyl-CoA (R00238, EC 2.3.1.16, 2.3.1.9). Catalysed by acetyl-CoA C-acetyltransferase: MNR06_03095, MNR06_05990; acetyl-CoA acyltransferase: MNR06_04115.

Further reactions
* Hexadecanoic acid <=> Palmitoyl-CoA. ATP + Hexadecanoic acid + CoA <=> AMP + Palmitoyl-CoA + Diphosphate (R01280, EC 6.2.1.3). Catalysed by long-chain-fatty-acid---CoA ligase: MNR06_04225, MNR06_15380.
* (S)-3-Hydroxybutanoyl-CoA <=> (R)-3-Hydroxybutanoyl-CoA (R03276, EC 5.1.2.3). Catalysed by 3-hydroxyacyl-CoA dehydrogenase / enoyl-CoA hydratase / 3-hydroxybutyryl-CoA epimerase: MNR06_04110.
* Aldehyde <=> Fatty acid. Aldehyde + NAD+ + H2O <=> Fatty acid + NADH + H+ (R00631, EC 1.2.1.3). Catalysed by aldehyde dehydrogenase (NAD+): MNR06_02285.

Modules complete in this genome
* beta-Oxidation, acyl-CoA synthesis (M00086)
* beta-Oxidation (M00087)
